Organism: Populus trichocarpa
Source: MapMan bin assignment (PLAZA 5.0)

Exon Junction complex (18):
LOC18094746, LOC18094902, LOC18103443, LOC18096320, LOC7473605, LOC7470527, LOC7456321, LOC7467973, LOC7456930, LOC18105080, LOC7492084, Potri.003G021900, LOC18096628, LOC7485685, LOC7478385, LOC7467378, LOC7468613, LOC7477106

NMD Nonsense-Mediated Decay (17):
- LOC18111147 (regulator of nonsense transcripts UPF3)
- LOC7458633 (regulator of nonsense transcripts UPF2)
- LOC7466289 (eukaryotic peptide chain release factor subunit 1-3)
- LOC7469776 (regulator of nonsense transcripts UPF2)
- LOC7480120 (nonsense-mediated mRNA decay factor SMG7)
- LOC18098334 (regulator of nonsense transcripts UPF3)
- LOC18096919 (regulator of nonsense transcripts 1 homolog)
- LOC18097858 (uncharacterized LOC18097858)
- LOC112323229 (uncharacterized LOC112323229)
- LOC7491448 (eukaryotic peptide chain release factor subunit 1-3)
- LOC7477758 (uncharacterized LOC7477758)
- LOC7491173 (uncharacterized LOC7491173)
- LOC7475778 (regulator of nonsense transcripts UPF3)
- LOC18094225 (regulator of nonsense transcripts 1 homolog)
- LOC7463221 (eukaryotic peptide chain release factor subunit 1-3)
- LOC7479669 (nonsense-mediated mRNA decay factor SMG7)
- LOC18104198 (uncharacterized LOC18104198)

NGD No-Go Decay (8):
- LOC18100762 (uncharacterized LOC18100762)
- LOC7458833 (E3 ubiquitin-protein ligase listerin)
- LOC7461725 (uncharacterized LOC7461725)
- LOC7464808 (protein PELOTA 1)
- LOC7471088 (uncharacterized LOC7471088)
- LOC7486827 (uncharacterized LOC7486827)
- LOC7487762 (uncharacterized LOC7487762)
- Potri.004G092600

MapMan bin: Protein biosynthesis > mRNA quality control
Identifier: 17.3
Parent bin: Protein biosynthesis
Child terms with annotated genes: Protein biosynthesis > mRNA quality control > Exon Junction complex (EJC) (18); Protein biosynthesis > mRNA quality control > NMD Nonsense-Mediated Decay (17); Protein biosynthesis > mRNA quality control > NGD No-Go Decay (8)
